MapMan bin: Protein translocation > chloroplast > outer envelope TOC translocation system > receptor GTPase (Toc90/120/132/159)
Species: Setaria italica
Database: MapMan bin assignment (PLAZA 5.0)
Identifier: 23.1.2.2
Parent bin: Protein translocation > chloroplast > outer envelope TOC translocation system

Genes assigned to this bin (5):
- Seita.9G025800
- Seita.9G333000
- Seita.5G255600
- Seita.7G276500
- Seita.3G036200
